Polyketide sugar unit biosynthesis - Alistipes onderdonkii subsp. vulgaris
KEGG pathway aok00523
Organism: Alistipes onderdonkii subsp. vulgaris (Prokaryotes > Bacteria > Bacteroidota > Alistipes)
Genes are placed on KEGG's reference pathway by orthology. The organism may not use every step.
Class: Metabolism > Metabolism of terpenoids and polyketides

## dTDP-L-Rha biosynthesis, Glc-1P => dTDP-L-Rha (module M00793, complete in this genome)
Step 1: D-Glucose 1-phosphate => dTDP-glucose. dTTP + D-Glucose 1-phosphate <=> Diphosphate + dTDP-glucose (R02328, EC 2.7.7.24). Catalysed by glucose-1-phosphate thymidylyltransferase: A3BBH6_13930, A3BBH6_26740.
Step 2: dTDP-glucose => dTDP-4-oxo-6-deoxy-D-glucose. dTDP-glucose <=> dTDP-4-oxo-6-deoxy-D-glucose + H2O (R06513, EC 4.2.1.46). Catalysed by dTDP-glucose 4,6-dehydratase: A3BBH6_13970, A3BBH6_26700.
Step 3: dTDP-4-oxo-6-deoxy-D-glucose <=> dTDP-4-dehydro-beta-L-rhamnose (R06514, EC 5.1.3.13). Catalysed by dTDP-4-dehydrorhamnose 3,5-epimerase: A3BBH6_13940, A3BBH6_26730.
Step 4: dTDP-4-dehydro-beta-L-rhamnose => dTDP-L-rhamnose. dTDP-L-rhamnose + NADP+ <=> dTDP-4-dehydro-beta-L-rhamnose + NADPH + H+ (R02777, EC 1.1.1.133). Catalysed by dTDP-4-dehydrorhamnose reductase: A3BBH6_13950, A3BBH6_26720.

## Modules complete in this genome
  dTDP-L-Rha biosynthesis, Glc-1P => dTDP-L-Rha (M00793)
